Organism: Daucus carota
Source: MapMan bin assignment (PLAZA 5.0)

Enzyme (1):
DCAR_020033

MapMan bin: RNA processing > pre-mRNA splicing > intron-lariat-RNA degrading
Identifier: 16.2.8
Parent bin: RNA processing > pre-mRNA splicing
Child terms with annotated genes: RNA processing > pre-mRNA splicing > intron-lariat-RNA degrading > intron-lariat-RNA degrading enzyme (DBR1) (1)
